Solute transport > porins > outer membrane porin (OEP37)
Cucumis sativus L., MapMan bin assignment (PLAZA 5.0)

Identifier: 24.4.5
Parent bin: Solute transport > porins

Genes assigned to this bin (1):
- CsaV3_6G037260
